A KEGG organism pathway
Organism: Morganella morganii (Prokaryotes > Bacteria > Enterobacteria > Morganella)
Projected from a reference pathway through KEGG orthologs, so not all of it need apply to this organism.

Reaction sequence 1:
1. Phosphatidate => CDP-diacylglycerol. CTP + Phosphatidate <=> Diphosphate + CDP-diacylglycerol (R01799, EC 2.7.7.41). Catalysed by phosphatidate cytidylyltransferase: MU9_940, MU9_1834.
2. CDP-diacylglycerol => Phosphatidylserine. CDP-diacylglycerol + L-Serine <=> CMP + Phosphatidylserine (R01800, EC 2.7.8.8). Catalysed by CDP-diacylglycerol---serine O-phosphatidyltransferase: MU9_1314.
3. Phosphatidylserine => Phosphatidylethanolamine. Phosphatidylserine <=> Phosphatidylethanolamine + CO2 (R02055, EC 4.1.1.65). Catalysed by phosphatidylserine decarboxylase: MU9_223.

Further reactions:
  1,2-Diacyl-sn-glycerol => Phosphatidate. ATP + 1,2-Diacyl-sn-glycerol <=> ADP + Phosphatidate (R02240, EC 2.7.1.107). Catalysed by diacylglycerol kinase (ATP): MU9_728.
  sn-Glycero-3-phosphocholine => sn-Glycerol 3-phosphate + Choline. sn-Glycero-3-phosphocholine + H2O <=> Choline + sn-Glycerol 3-phosphate (R01030, EC 3.1.4.46). Catalysed by glycerophosphoryl diester phosphodiesterase: MU9_63, MU9_577.
  sn-Glycerol 3-phosphate <=> Glycerone phosphate. sn-Glycerol 3-phosphate + NAD+ <=> Glycerone phosphate + NADH + H+ (R00842, EC 1.1.1.94). Catalysed by glycerol-3-phosphate dehydrogenase (NAD(P)+): MU9_552.
  1-Acyl-sn-glycerol 3-phosphate => Phosphatidate. Phosphatidate + CoA <=> 1-Acyl-sn-glycerol 3-phosphate + Acyl-CoA (R02241, EC 2.3.1.51). Catalysed by 1-acyl-sn-glycerol-3-phosphate acyltransferase: MU9_881.
  sn-Glycerol 3-phosphate <=> Glycerone phosphate. sn-Glycerol 3-phosphate + NADP+ <=> Glycerone phosphate + NADPH + H+ (R00844, EC 1.1.1.94). Catalysed by glycerol-3-phosphate dehydrogenase (NAD(P)+): MU9_552.
  sn-Glycerol 3-phosphate <=> Glycerone phosphate. sn-Glycerol 3-phosphate + FAD <=> Glycerone phosphate + FADH2 (R00848, EC 1.1.5.3). Catalysed by glycerol-3-phosphate dehydrogenase: MU9_355, MU9_3426; glycerol-3-phosphate dehydrogenase subunit B: MU9_3425; glycerol-3-phosphate dehydrogenase subunit C: MU9_3424.
  sn-Glycerol 3-phosphate => 1-Acyl-sn-glycerol 3-phosphate. sn-Glycerol 3-phosphate + Acyl-CoA <=> 1-Acyl-sn-glycerol 3-phosphate + CoA (R00851, EC 2.3.1.15). Catalysed by glycerol-3-phosphate O-acyltransferase: MU9_727.
  sn-Glycerol 3-phosphate => 1-Acyl-sn-glycerol 3-phosphate. Acyl phosphate + sn-Glycerol 3-phosphate <=> 1-Acyl-sn-glycerol 3-phosphate + Orthophosphate (R12241, EC 2.3.1.275). Catalysed by acyl phosphate:glycerol-3-phosphate acyltransferase: MU9_3291.
  Ethanolamine <=> Acetaldehyde. Ethanolamine <=> Acetaldehyde + Ammonia (R00749, EC 4.3.1.7). Catalysed by ethanolamine ammonia-lyase large subunit: MU9_1045; ethanolamine ammonia-lyase small subunit: MU9_1046; ethanolamine utilization protein EutA: MU9_1044.
  sn-Glycero-3-phosphoethanolamine => Ethanolamine + sn-Glycerol 3-phosphate. sn-Glycero-3-phosphoethanolamine + H2O <=> Ethanolamine + sn-Glycerol 3-phosphate (R01470, EC 3.1.4.46). Catalysed by glycerophosphoryl diester phosphodiesterase: MU9_63, MU9_577.
  2-Acyl-sn-glycero-3-phosphoethanolamine => Phosphatidylethanolamine. Acyl-[acyl-carrier protein] + 2-Acyl-sn-glycero-3-phosphoethanolamine <=> Acyl-carrier protein + Phosphatidylethanolamine (R04864, EC 2.3.1.40). Catalysed by acyl-[acyl-carrier-protein]-phospholipid O-acyltransferase / long-chain-fatty-acid--[acyl-carrier-protein] ligase: MU9_1286.
  CDP-diacylglycerol => Phosphatidylglycerophosphate. CDP-diacylglycerol + sn-Glycerol 3-phosphate <=> CMP + Phosphatidylglycerophosphate (R01801, EC 2.7.8.5). Catalysed by CDP-diacylglycerol---glycerol-3-phosphate 3-phosphatidyltransferase: MU9_2845.
  Phosphatidylglycerophosphate => Phosphatidylglycerol. Phosphatidylglycerophosphate + H2O <=> Phosphatidylglycerol + Orthophosphate (R02029, EC 3.1.3.27). Catalysed by phosphatidylglycerophosphatase B: MU9_2265; phosphatidylglycerophosphatase C: MU9_1618.
  Phosphatidylglycerol => Cardiolipin. 2 Phosphatidylglycerol <=> Cardiolipin + Glycerol (R07390, EC 2.7.8.-). Catalysed by cardiolipin synthase A/B: MU9_2299.

Other genes on the map:
  MU9_227: Lysophospholipase L2 [K01048; EC 3.1.1.5]

The pathway described above: Glycerophospholipid metabolism - Morganella morganii
KEGG pathway mmk00564
Class: Metabolism > Lipid metabolism

Modules complete in this genome:
  Phosphatidylethanolamine (PE) biosynthesis, PA => PS => PE (M00093)
